Organism: Helicobacter bilis ATCC 43879
Category: Metabolite Pathway / Metabolic
Propagated by homology from SMP0002107

## Summary
ADP-L-glycero-β-D-manno-heptose is a precursor for the inner core lipopolysaccharide (LPS), which is the outer membrane of Gram-negative bacteria. LPS is consisted of lipid A, a core oligosaccharide, and an O-specific polysaccharide (O antigen). This biosynthesis pathway starts with catalyzation of D-sedoheptulose 7-phosphate that produced from pentose phosphate pathway to form D-glycero-D-manno-heptose 7-phosphate by lysophospholipid acyltransferase. D-glycero-D-manno-heptose 7-phosphate later undergoes catalyze to form D-glycero-β-D-manno-heptose 1,7-bisphosphate by fused heptose 7-phosphate kinase (also known as heptose 1-phosphate adenyltransferase) that powered by ATP. D-glycero-β-D-manno-heptose 1,7-bisphosphate will go through hydrolysis by D,D-heptose 1,7-bisphosphate phosphatase to form D-glycero-β-D-manno-heptose 1-phosphate and a phosphate. D-glycero-β-D-manno-heptose 1-phosphate will form ADP-D-Glycero-D-manno-heptose and diphosphate, and eventually ADP-D-Glycero-D-manno-heptose will be biotransformed to ADP-L-glycero-β-D-manno-heptose as the end product of this pathway by ADP-L-glycero-D-mannoheptose-6-epimerase.

## Reactions among these elements
1. D-glycero-β-D-manno-heptose 1,7-bisphosphate + Water => D-glycero-β-D-manno-heptose 1-phosphate + Phosphate; catalyst: D,D-heptose 1,7-bisphosphate phosphatase

## Proteins
1-acyl-sn-glycerol-3-phosphate acyltransferase; Bifunctional protein HldE; D,D-heptose 1,7-bisphosphate phosphatase

## Genes in the diagram
HRAG_00441, hldE, HRAG_00496, HRAG_02344

## Compounds and other labels in the diagram
Adenosine diphosphate; Adenosine triphosphate; ADP-D-Glycero-D-manno-heptose; ADP-L-glycero-β-D-manno-heptose; D-glycero-D-manno-heptose 7-phosphate; D-glycero-β-D-manno-heptose 1,7-bisphosphate; D-glycero-β-D-manno-heptose 1-phosphate; D-Sedoheptulose 7-phosphate; diphosphate; Hydrogen Ion; Lipopolysaccharide; Phosphate; Water

Pathway: ADP-L-glycero-beta-D-manno-heptose Biosynthesis (SMP0488629, PW512293)